L-proline degradation into L-glutamate in Pieris rapae

Class: Amino-acid degradation. Proteins placed by automatic annotation (unreviewed entries).

Sub-pathway: L-glutamate from L-proline
Step 2 of 2: L-glutamate gamma-semialdehyde dehydrogenase (EC 1.2.1.88). Genes: A0A220K8K2
  L-glutamate 5-semialdehyde + NAD(+) + H2O = L-glutamate + NADH + 2 H(+) [RHEA:30235]
